Folate polyglutamylation I

Organism: Vigna radiata
Source: Plant Reactome R-VRA-1119617; GO: tetrahydrofolylpolyglutamate biosynthetic process (GO:0046901)

Inferred computationally, by protein orthology, from the curated rice pathway; names of forms and residue numbers follow that pathway's proteins.

Part of: Cofactor biosyntheses

Steps, following the curated links (steps without a link are placed after those that make their inputs):

Reaction 1: Glycine hydroxymethyltransferase II
5,10-methylene-THF + Gly + H2O => L-Ser + THF
Compartment: cytosol
Where:
  5,10-methylene-THF = (6R)-5,10-methylenetetrahydrofolic acid
  Gly = glycine zwitterion
  L-Ser = L-serine zwitterion
  THF = (6S)-5,6,7,8-tetrahydrofolate(2-)
Follows, from another pathway: dihydrofolate reductase (in Tetrahydrofolate biosynthesis I)

Reaction 2: Formate--tetrahydrofolate ligase
THF + ATP + HCOOH => ADP + Pi + 10-formyl-THF
Compartment: cytosol
Catalyst: LOC106772396, formate-tetrahydrofolate ligase activity (EC 6.3.4.3)
Where:
  HCOOH = formate
  10-formyl-THF = 10-formyltetrahydrofolate(2-)
Follows, from another pathway: Glycine hydroxymethyltransferase (in Glycine biosynthesis I)
Followed by: step 3

Reaction 3: an N10-formyl-tetrahydrofolate+L-glutamate+ATP->an N10-formyl-tetrahydrofolate+ADP+phosphate
an N10-formyl-tetrahydrofolate + L-Glu + ATP => an N10-formyl-tetrahydrofolate + ADP + Pi
Compartment: cytosol
Catalyst: tetrahydrofolate synthase, tetrahydrofolylpolyglutamate synthase activity (EC 6.3.2.17)
Where:
  L-Glu = L-glutamate(1-)
  tetrahydrofolate synthase = any of LOC106765205, LOC106768412

Reaction 4: folylpolyglutamate synthetase
ATP + a tetrahydrofolate polyglutamate + L-Glu => ADP + Pi + a tetrahydrofolate polyglutamate
Compartment: cytosol
Catalyst: tetrahydrofolate synthase, tetrahydrofolylpolyglutamate synthase activity (EC 6.3.2.17)
Follows, from another pathway: Glycine hydroxymethyltransferase (in Glycine biosynthesis I); dihydrofolate reductase (in Tetrahydrofolate biosynthesis I)

Reaction 5: a 5,10-methylene-tetrahydrofolate+L-glutamate+ATP->a 5,10-methylene-tetrahydrofolate+phosphate+ADP
5,10-methylenetetrahydrofolate(2-) + L-Glu + ATP => 5,10-methylenetetrahydrofolate(2-) + Pi + ADP
Compartment: cytosol
Catalyst: tetrahydrofolate synthase, tetrahydrofolylpolyglutamate synthase activity (EC 6.3.2.17)
Where:
  5,10-methylenetetrahydrofolate(2-) = (6R)-5,10-methylenetetrahydrofolate(2-)
Follows, from another pathway: Glycine hydroxymethyltransferase (in Glycine biosynthesis I)

Participating genes (3): LOC106765205, LOC106768412, LOC106772396